Pathway: Cysteine and methionine metabolism - Thermococcus litoralis
KEGG pathway tlt00270
Organism: Thermococcus litoralis (Prokaryotes > Archaea > Methanobacteriota > Thermococcus)
The steps and any description are KEGG's general ones. This genome's genes are matched to them by orthology.
Class: Metabolism > Amino acid metabolism

Methionine degradation (module M00035, complete in this genome)
1) L-Methionine => S-Adenosyl-L-methionine. Orthophosphate + Diphosphate + S-Adenosyl-L-methionine <=> ATP + L-Methionine + H2O (R00177, EC 2.5.1.6). Catalysed by S-adenosylmethionine synthetase: OCC_08525.
2) S-Adenosyl-L-methionine => S-Adenosyl-L-homocysteine. S-Adenosyl-L-methionine + DNA cytosine <=> S-Adenosyl-L-homocysteine + 5-Methylcytosine in DNA (R04858, EC 2.1.1.37). Catalysed by DNA (cytosine-5)-methyltransferase 1: OCC_07883.
3) S-Adenosyl-L-homocysteine => L-Homocysteine. S-Adenosyl-L-homocysteine + H2O <=> Adenosine + L-Homocysteine (R00192, EC 3.13.2.1). Catalysed by adenosylhomocysteinase: OCC_02422.
4) L-Serine + L-Homocysteine => L-Cystathionine. L-Serine + L-Homocysteine <=> L-Cystathionine + H2O (R01290, EC 4.2.1.22). Catalysed by cystathionine beta-synthase: OCC_05691.

Methionine biosynthesis, aspartate => homoserine => methionine (module M00017, partly present)
1) L-Aspartate => 4-Phospho-L-aspartate. ATP + L-Aspartate <=> ADP + 4-Phospho-L-aspartate (R00480, EC 2.7.2.4). Catalysed by aspartate kinase: OCC_03437.
2) 4-Phospho-L-aspartate => L-Aspartate 4-semialdehyde. L-Aspartate 4-semialdehyde + Orthophosphate + NADP+ <=> 4-Phospho-L-aspartate + NADPH + H+ (R02291, EC 1.2.1.11). Catalysed by aspartate-semialdehyde dehydrogenase: OCC_03452.
3) L-Aspartate 4-semialdehyde <=> L-Homoserine. L-Homoserine + NAD+ <=> L-Aspartate 4-semialdehyde + NADH + H+ (R01773, EC 1.1.1.3). Catalysed by homoserine dehydrogenase: OCC_04158. Alternatively: L-Homoserine + NADP+ <=> L-Aspartate 4-semialdehyde + NADPH + H+ (R01775, EC 1.1.1.3). Catalysed by homoserine dehydrogenase: OCC_04158.
4) L-Homoserine <=> O-Succinyl-L-homoserine. Reaction R01777. No gene is listed for this step.
5) O-Succinyl-L-homoserine => L-Cystathionine. Reaction R03260. No gene is listed for this step.
6) From the product of step 3: L-Homoserine => O-Phospho-L-homoserine. ATP + L-Homoserine <=> ADP + O-Phospho-L-homoserine (R01771, EC 2.7.1.39). Catalysed by homoserine kinase: OCC_03442.
7) O-Phospho-L-homoserine => L-Cystathionine. Reaction R13363. No gene is listed for this step.
8) L-Cystathionine => L-Homocysteine. Reaction R01286. No gene is listed for this step.
9) L-Homocysteine => L-Methionine. Reaction R00946 or R04405. No gene is listed for this step.

Further reactions
  S-Adenosyl-L-methionine => S-Adenosylmethioninamine. S-Adenosyl-L-methionine + H+ <=> S-Adenosylmethioninamine + CO2 (R00178, EC 4.1.1.50). Catalysed by S-adenosylmethionine decarboxylase: OCC_02487, OCC_09204.
  S-Adenosylmethioninamine => 5'-Methylthioadenosine. S-Adenosylmethioninamine + Putrescine <=> 5'-Methylthioadenosine + Spermidine (R01920, EC 2.5.1.16). Catalysed by spermidine synthase: OCC_02482.
  S-Methyl-5-thio-D-ribose 1-phosphate <=> S-Methyl-5-thio-D-ribulose 1-phosphate (R04420, EC 5.3.1.23). Catalysed by methylthioribose-1-phosphate isomerase: mtnA (OCC_04058).
  L-Cystathionine <=> L-Cysteine. L-Cystathionine + H2O <=> L-Cysteine + Ammonia + 2-Oxobutanoate (R01001, EC 4.4.1.1). Catalysed by cystathionine gamma-lyase: OCC_05686.
  5'-Methylthioadenosine => 5'-S-Methyl-5'-thioinosine. 5'-Methylthioadenosine + H2O <=> 5'-S-Methyl-5'-thioinosine + Ammonia (R09660, EC 3.5.4.31). Catalysed by 5-methylthioadenosine/S-adenosylhomocysteine deaminase: OCC_10835, OCC_14520.
  S-Inosyl-L-homocysteine => S-Adenosyl-L-homocysteine. S-Adenosyl-L-homocysteine + H2O <=> S-Inosyl-L-homocysteine + Ammonia (R00193, EC 3.5.4.28). Catalysed by 5-methylthioadenosine/S-adenosylhomocysteine deaminase: OCC_10835, OCC_14520.
  L-Cysteine <=> Pyruvate. L-Cysteine + H2O <=> Hydrogen sulfide + Pyruvate + Ammonia (R00782, EC 4.4.1.1). Catalysed by cystathionine gamma-lyase: OCC_05686.
  3-Sulfino-L-alanine => 3-Sulfinylpyruvate. 3-Sulfino-L-alanine + 2-Oxoglutarate <=> 3-Sulfinylpyruvate + L-Glutamate (R02619, EC 2.6.1.1). Catalysed by aspartate aminotransferase: OCC_05516, OCC_08839.
  L-Cysteine <=> Mercaptopyruvate. L-Cysteine + 2-Oxoglutarate <=> Mercaptopyruvate + Glutamate (R00896, EC 2.6.1.1). Catalysed by aspartate aminotransferase: OCC_05516, OCC_08839.
  L-Cysteate <=> 3-Sulfopyruvate. L-Cysteate + 2-Oxoglutarate <=> 3-Sulfopyruvate + L-Glutamate (R02433, EC 2.6.1.1). Catalysed by aspartate aminotransferase: OCC_05516, OCC_08839.
  L-Cystine => Thiocysteine. L-Cystine + H2O <=> Pyruvate + Ammonia + Thiocysteine (R02408, EC 4.4.1.1). Catalysed by cystathionine gamma-lyase: OCC_05686.
  L-Serine => O-Phospho-L-serine. ADP + L-Serine <=> AMP + O-Phospho-L-serine (R12342, EC 2.7.1.226). Catalysed by L-serine kinase (ADP): OCC_10970.
  O-Phospho-L-serine <=> 3-Phosphonooxypyruvate. O-Phospho-L-serine + 2-Oxoglutarate <=> 3-Phosphonooxypyruvate + L-Glutamate (R04173, EC 2.6.1.52). Catalysed by phosphoserine transaminase: OCC_11879.
  3-Phosphonooxypyruvate <=> 3-Phospho-D-glycerate. 3-Phospho-D-glycerate + NAD+ <=> 3-Phosphonooxypyruvate + NADH + H+ (R01513, EC 1.1.1.95). Catalysed by D-3-phosphoglycerate dehydrogenase / 2-oxoglutarate reductase: OCC_08350.

Modules complete in this genome
  Methionine degradation (M00035)
  Cysteine biosynthesis, homocysteine + serine => cysteine (M00338)
